A KEGG organism pathway
Organism: Acidithiobacillus sp. YTS05 (Prokaryotes > Bacteria > other Pseudomonadota > Acidithiobacillus)
Projected from a reference pathway through KEGG orthologs, so not all of it need apply to this organism.

Reaction sequence 1 (genes listed for only part of it)
1) Sulfur-carrier protein => Adenylyl-[sulfur-carrier protein]. Reaction R07459. No gene is listed for this step.
2) Adenylyl-[sulfur-carrier protein] => Thiocarboxy-[sulfur-carrier protein]. Reaction R07461. No gene is listed for this step.
3) New starting compound: Glycine => Iminoglycine. Glycine + Oxygen <=> Iminoglycine + Hydrogen peroxide (R07463, EC 1.4.3.19). Catalysed by glycine oxidase: thiO (MQE22_06435).
4) 1-Deoxy-D-xylulose 5-phosphate + Iminoglycine + Thiocarboxy-[sulfur-carrier protein] => 2-[(2R,5Z)-2-Carboxy-4-methylthiazol-5(2H)-ylidene]ethyl phosphate. 1-Deoxy-D-xylulose 5-phosphate + Iminoglycine + Thiocarboxy-[sulfur-carrier protein] <=> 2-[(2R,5Z)-2-Carboxy-4-methylthiazol-5(2H)-ylidene]ethyl phosphate + Sulfur-carrier protein + 2 H2O (R10247, EC 2.8.1.10). Catalysed by thiazole synthase: MQE22_05065.
5) 2-[(2R,5Z)-2-Carboxy-4-methylthiazol-5(2H)-ylidene]ethyl phosphate => 2-(2-Carboxy-4-methylthiazol-5-yl)ethyl phosphate. Reaction R09977. No gene is listed for this step.
6) New starting compound: Aminoimidazole ribotide => 4-Amino-2-methyl-5-(phosphooxymethyl)pyrimidine. Aminoimidazole ribotide + S-Adenosyl-L-methionine <=> 4-Amino-2-methyl-5-(phosphooxymethyl)pyrimidine + 5'-Deoxyadenosine + L-Methionine + Formate + CO (R03472, EC 4.1.99.17). Catalysed by phosphomethylpyrimidine synthase: thiC (MQE22_03360).
7) 4-Amino-2-methyl-5-(phosphooxymethyl)pyrimidine => 4-Amino-5-hydroxymethyl-2-methylpyrimidine diphosphate. ATP + 4-Amino-2-methyl-5-(phosphooxymethyl)pyrimidine <=> ADP + 4-Amino-5-hydroxymethyl-2-methylpyrimidine diphosphate (R04509, EC 2.7.4.7). Catalysed by hydroxymethylpyrimidine/phosphomethylpyrimidine kinase: MQE22_13650.
8) 4-Amino-5-hydroxymethyl-2-methylpyrimidine diphosphate + 2-(2-Carboxy-4-methylthiazol-5-yl)ethyl phosphate => Thiamin monophosphate. 4-Amino-5-hydroxymethyl-2-methylpyrimidine diphosphate + 2-(2-Carboxy-4-methylthiazol-5-yl)ethyl phosphate <=> Thiamin monophosphate + Diphosphate + CO2 (R10712, EC 2.5.1.3). Catalysed by thiamine-phosphate pyrophosphorylase: thiE (MQE22_13645).
9) Thiamin monophosphate => Thiamin diphosphate. ATP + Thiamin monophosphate <=> ADP + Thiamin diphosphate (R00617, EC 2.7.4.16). Catalysed by thiamine-monophosphate kinase: thiL (MQE22_05175).

Reaction sequence 2 (genes listed for only part of it)
1) 5-(2-Hydroxyethyl)-4-methylthiazole => 4-Methyl-5-(2-phosphooxyethyl)thiazole. Reaction R04448. No gene is listed for this step.
2) New starting compound: 4-Amino-5-hydroxymethyl-2-methylpyrimidine => 4-Amino-2-methyl-5-(phosphooxymethyl)pyrimidine. ATP + 4-Amino-5-hydroxymethyl-2-methylpyrimidine <=> ADP + 4-Amino-2-methyl-5-(phosphooxymethyl)pyrimidine (R03471, EC 2.7.1.49). Catalysed by hydroxymethylpyrimidine/phosphomethylpyrimidine kinase: MQE22_13650.
3) 4-Amino-2-methyl-5-(phosphooxymethyl)pyrimidine => 4-Amino-5-hydroxymethyl-2-methylpyrimidine diphosphate. Reaction R04509 (MQE22_13650), as in step 7 of reaction sequence 1.
4) 4-Amino-5-hydroxymethyl-2-methylpyrimidine diphosphate + 4-Methyl-5-(2-phosphooxyethyl)thiazole => Thiamin monophosphate. 4-Amino-5-hydroxymethyl-2-methylpyrimidine diphosphate + 4-Methyl-5-(2-phosphooxyethyl)thiazole <=> Diphosphate + Thiamin monophosphate (R03223, EC 2.5.1.3). Catalysed by thiamine-phosphate pyrophosphorylase: thiE.

Further reactions
- Thiamin diphosphate => Thiamin triphosphate. Thiamin diphosphate + ADP <=> Thiamin triphosphate + AMP (R11319, EC 2.7.4.3). Catalysed by adenylate kinase: MQE22_02020.
- D-Glyceraldehyde 3-phosphate + Pyruvate => 1-Deoxy-D-xylulose 5-phosphate. Pyruvate + D-Glyceraldehyde 3-phosphate <=> 1-Deoxy-D-xylulose 5-phosphate + CO2 (R05636, EC 2.2.1.7). Catalysed by 1-deoxy-D-xylulose-5-phosphate synthase: dxs (MQE22_05945).
- [Enzyme]-cysteine + L-Cysteine => [Enzyme]-S-sulfanylcysteine. [Enzyme]-cysteine + L-Cysteine <=> [Enzyme]-S-sulfanylcysteine + L-Alanine (R07460, EC 2.8.1.7). Catalysed by cysteine desulfurase: MQE22_07485.

The pathway described above: Thiamine metabolism - Acidithiobacillus sp. YTS05
KEGG pathway aciy00730
Class: Metabolism > Metabolism of cofactors and vitamins
